Organism: Aquarana catesbeiana. Proteins placed by automatic annotation (unreviewed entries).

Member: NAD(P)H oxidase (H2O2-forming) (EC 1.6.3.1). Genes: AB205_0207630 (A0A2G9P1F5), AB205_0177340 (A0A2G9P494)
  NADPH + O2 + H(+) = H2O2 + NADP(+) [RHEA:11260]
  NADH + O2 + H(+) = H2O2 + NAD(+) [RHEA:11264]
Member: NAD(P)H oxidase (H2O2-forming) (EC 1.6.3.1). Genes: AB205_0177340 (A0A2G9P4A6)
  NADH + O2 + H(+) = H2O2 + NAD(+) [RHEA:11264]
  NADPH + O2 + H(+) = H2O2 + NADP(+) [RHEA:11260]

Pathway: thyroid hormone biosynthesis (hormone biosynthesis) in Aquarana catesbeiana.
